A KEGG organism pathway
Organism: Pseudomonas kielensis (Prokaryotes > Bacteria > other Gammaproteobacteria > Pseudomonas)
Genes are placed on KEGG's reference pathway by orthology. The organism may not use every step.

Reaction sequence 1 (genes listed for only part of it)
(1) L-Tyrosine <=> 3-(4-Hydroxyphenyl)pyruvate. L-Tyrosine + 2-Oxoglutarate <=> 3-(4-Hydroxyphenyl)pyruvate + L-Glutamate (R00734, EC 2.6.1.1, 2.6.1.57, 2.6.1.9). Catalysed by aspartate aminotransferase: Q1W70_21200; aspartate aminotransferase: Q1W70_03065; histidinol-phosphate aminotransferase: hisC (Q1W70_05865), hisC (Q1W70_17895); aromatic-amino-acid transaminase: Q1W70_19780.
(2) 3-(4-Hydroxyphenyl)pyruvate => Homogentisate. Reaction R02521. No gene is listed for this step.
(3) Homogentisate => 4-Maleylacetoacetate. Homogentisate + Oxygen <=> 4-Maleylacetoacetate (R02519, EC 1.13.11.5). Catalysed by homogentisate 1,2-dioxygenase: hmgA (Q1W70_05690).
(4) 4-Maleylacetoacetate <=> 4-Fumarylacetoacetate (R03181, EC 5.2.1.2). Catalysed by maleylacetoacetate isomerase: maiA (Q1W70_05680).
(5) 4-Fumarylacetoacetate => Acetoacetate + Fumarate. Acetoacetate + Fumarate <=> 4-Fumarylacetoacetate + H2O (R01364, EC 3.7.1.2). Catalysed by fumarylacetoacetase: fahA (Q1W70_05685).

Further reactions
- 5-Carboxymethyl-2-hydroxymuconate <=> 5-Carboxy-2-oxohept-3-enedioate (R04379, EC 5.3.3.10). Catalysed by 5-carboxymethyl-2-hydroxymuconate isomerase: Q1W70_03565.
- 3,4-Dihydroxyphenylacetaldehyde => 3,4-Dihydroxyphenylacetate. 3,4-Dihydroxyphenylacetaldehyde + NAD+ + H2O <=> 3,4-Dihydroxyphenylacetate + NADH + H+ (R03300, EC 1.2.1.39). Catalysed by phenylacetaldehyde dehydrogenase: Q1W70_18735.
- 4-Hydroxyphenylacetaldehyde <=> 4-Hydroxyphenylacetate. 4-Hydroxyphenylacetaldehyde + NAD+ + H2O <=> 4-Hydroxyphenylacetate + NADH + H+ (R02695, EC 1.2.1.39). Catalysed by phenylacetaldehyde dehydrogenase: Q1W70_18735.
- 2,5-Dihydroxybenzoate => Maleylpyruvate. 2,5-Dihydroxybenzoate + Oxygen <=> Maleylpyruvate (R02656, EC 1.13.11.4). Catalysed by gentisate 1,2-dioxygenase: Q1W70_23470.
- Succinate semialdehyde => Succinate. Succinate semialdehyde + NAD+ + H2O <=> Succinate + NADH + H+ (R00713, EC 1.2.1.16). Catalysed by succinate-semialdehyde dehydrogenase / glutarate-semialdehyde dehydrogenase: gabD (Q1W70_09220).
- Succinate semialdehyde => Succinate. Succinate semialdehyde + NADP+ + H2O <=> Succinate + NADPH + H+ (R00714, EC 1.2.1.16, 1.2.1.79). Catalysed by succinate-semialdehyde dehydrogenase / glutarate-semialdehyde dehydrogenase: gabD.
- 3,4-Dihydroxyphenylethyleneglycol <=> 3,4-Dihydroxymandelaldehyde. 3,4-Dihydroxyphenylethyleneglycol + NAD+ <=> 3,4-Dihydroxymandelaldehyde + NADH + H+ (R04880, EC 1.1.1.1). Catalysed by S-(hydroxymethyl)glutathione dehydrogenase / alcohol dehydrogenase: Q1W70_04680, Q1W70_23090; alcohol dehydrogenase, propanol-preferring: Q1W70_26985; alcohol dehydrogenase: yiaY (Q1W70_04055).

The pathway described above: Tyrosine metabolism - Pseudomonas kielensis
KEGG pathway pkj00350
Class: Metabolism > Amino acid metabolism
